Tyrosine metabolism - Pseudolactococcus carnosus
KEGG pathway lcar00350
Organism: Pseudolactococcus carnosus (Prokaryotes > Bacteria > Bacilli > Pseudolactococcus)
Genes are placed on KEGG's reference pathway by orthology. The organism may not use every step.
Class: Metabolism > Amino acid metabolism

Reactions
* L-Tyrosine <=> 3-(4-Hydroxyphenyl)pyruvate. L-Tyrosine + 2-Oxoglutarate <=> 3-(4-Hydroxyphenyl)pyruvate + L-Glutamate (R00734, EC 2.6.1.9). Catalysed by histidinol-phosphate aminotransferase: BHS00_00190.
* 3,4-Dihydroxyphenylethyleneglycol <=> 3,4-Dihydroxymandelaldehyde. 3,4-Dihydroxyphenylethyleneglycol + NAD+ <=> 3,4-Dihydroxymandelaldehyde + NADH + H+ (R04880, EC 1.1.1.1). Catalysed by acetaldehyde dehydrogenase / alcohol dehydrogenase: BHS00_00605.
